Pathway: Alanine, aspartate and glutamate metabolism - Chlorobaculum limnaeum
KEGG pathway clz00250
Organism: Chlorobaculum limnaeum (Prokaryotes > Bacteria > Chlorobiota > Chlorobaculum)
The steps and any description are KEGG's general ones. This genome's genes are matched to them by orthology.
Class: Metabolism > Amino acid metabolism

Reactions
- Succinate semialdehyde => Succinate. Succinate semialdehyde + NAD+ + H2O <=> Succinate + NADH + H+ (R00713, EC 1.2.1.16). Catalysed by succinate-semialdehyde dehydrogenase / glutarate-semialdehyde dehydrogenase: BIU88_02810.
- Succinate semialdehyde => Succinate. Succinate semialdehyde + NADP+ + H2O <=> Succinate + NADPH + H+ (R00714, EC 1.2.1.16, 1.2.1.79). Catalysed by succinate-semialdehyde dehydrogenase / glutarate-semialdehyde dehydrogenase: BIU88_02810.
- L-Glutamate <=> Ammonia + 2-Oxoglutarate. L-Glutamate + NAD+ + H2O <=> 2-Oxoglutarate + Ammonia + NADH + H+ (R00243, EC 1.4.1.3). Catalysed by glutamate dehydrogenase (NAD(P)+): BIU88_10845.
- L-Glutamate <=> Ammonia + 2-Oxoglutarate. L-Glutamate + NADP+ + H2O <=> 2-Oxoglutarate + Ammonia + NADPH + H+ (R00248, EC 1.4.1.13, 1.4.1.3). Catalysed by glutamate dehydrogenase (NAD(P)+): BIU88_10845; glutamate synthase (NADPH) large chain: BIU88_09750; glutamate synthase (NADPH) small chain: BIU88_09030, BIU88_09745.
- L-Glutamine + 2-Oxoglutarate => L-Glutamate. 2 L-Glutamate + NADP+ <=> L-Glutamine + 2-Oxoglutarate + NADPH + H+ (R00114, EC 1.4.1.13). Catalysed by glutamate synthase (NADPH) large chain: BIU88_09750; glutamate synthase (NADPH) small chain: BIU88_09030, BIU88_09745.
- L-Glutamate => L-Glutamine. ATP + L-Glutamate + Ammonia <=> ADP + Orthophosphate + L-Glutamine (R00253, EC 6.3.1.2). Catalysed by glutamine synthetase: BIU88_03685.
- L-Glutamine => Ammonia + L-Glutamate. L-Glutamine + H2O <=> L-Glutamate + Ammonia (R00256, EC 3.5.1.2, 6.3.5.5). Catalysed by carbamoyl-phosphate synthase large subunit: BIU88_02330, BIU88_02720; carbamoyl-phosphate synthase small subunit: BIU88_11410; phosphoribosylformylglycinamidine synthase subunit PurQ / glutaminase: BIU88_04115.
- L-Glutamine => Carbamoyl phosphate. 2 ATP + L-Glutamine + HCO3- + H2O <=> 2 ADP + Orthophosphate + L-Glutamate + Carbamoyl phosphate (R00575, EC 6.3.5.5). Catalysed by carbamoyl-phosphate synthase large subunit: BIU88_02330, BIU88_02720; carbamoyl-phosphate synthase small subunit: BIU88_11410.
- L-Glutamine => D-Glucosamine 6-phosphate. L-Glutamine + D-Fructose 6-phosphate <=> L-Glutamate + D-Glucosamine 6-phosphate (R00768, EC 2.6.1.16). Catalysed by glutamine---fructose-6-phosphate transaminase (isomerizing): BIU88_00225.
- L-Glutamine => 5-Phosphoribosylamine. 5-Phosphoribosylamine + Diphosphate + L-Glutamate <=> L-Glutamine + 5-Phospho-alpha-D-ribose 1-diphosphate + H2O (R01072, EC 2.4.2.14). Catalysed by amidophosphoribosyltransferase: BIU88_01470.
- Pyruvate => L-Alanine. L-Alanine + NAD+ + H2O <=> Pyruvate + Ammonia + NADH + H+ (R00396, EC 1.4.1.1). Catalysed by alanine dehydrogenase: BIU88_07595, BIU88_07795.
- L-Aspartate <=> Oxaloacetate. L-Aspartate + 2-Oxoglutarate <=> Oxaloacetate + L-Glutamate (R00355, EC 2.6.1.1). Catalysed by aspartate aminotransferase: BIU88_06275.
- L-Aspartate => Oxaloacetate. L-Aspartate + H2O + Oxygen <=> Oxaloacetate + Ammonia + Hydrogen peroxide (R00357, EC 1.4.3.16). Catalysed by L-aspartate oxidase: BIU88_08190.
- L-Aspartate => N6-(1,2-Dicarboxyethyl)-AMP. GTP + IMP + L-Aspartate <=> GDP + Orthophosphate + N6-(1,2-Dicarboxyethyl)-AMP (R01135, EC 6.3.4.4). Catalysed by adenylosuccinate synthase: BIU88_12010.
- N6-(1,2-Dicarboxyethyl)-AMP => Fumarate. N6-(1,2-Dicarboxyethyl)-AMP <=> Fumarate + AMP (R01083, EC 4.3.2.2). Catalysed by adenylosuccinate lyase: BIU88_06150.
- L-Aspartate => N-Carbamoyl-L-aspartate. Carbamoyl phosphate + L-Aspartate <=> Orthophosphate + N-Carbamoyl-L-aspartate (R01397, EC 2.1.3.2). Catalysed by aspartate carbamoyltransferase catalytic subunit: BIU88_01970.
- L-Aspartate => N-(L-Arginino)succinate. ATP + L-Citrulline + L-Aspartate <=> AMP + Diphosphate + N-(L-Arginino)succinate (R01954, EC 6.3.4.5). Catalysed by argininosuccinate synthase: BIU88_05440.
- N-(L-Arginino)succinate => Fumarate. N-(L-Arginino)succinate <=> Fumarate + L-Arginine (R01086, EC 4.3.2.1). Catalysed by argininosuccinate lyase: BIU88_05835.
